Folate biosynthesis in Methylovirgula ligni BW863

Genome GCF_004135935.1 (Alphaproteobacteria); 6 of 9 orthologous groups present.

- FolE, GTP cyclohydrolase I (COG0302; EC 3.5.4.16): CWB41_RS10430 (WP_115836778.1, 211 aa)
  GTP + H2O = 7,8-dihydroneopterin 3'-triphosphate + formate + H(+)
- FolB, Dihydroneopterin aldolase (COG1539; EC 4.1.2.25): CWB41_RS06070 (WP_115835112.1, 390 aa)
  7,8-dihydroneopterin = 6-hydroxymethyl-7,8-dihydropterin + glycolaldehyde
- FolK, 7,8-dihydro-6-hydroxymethylpterin-pyrophosphokinase (COG0801; EC 2.7.6.3): CWB41_RS02520 (WP_115835567.1, 167 aa)
  6-hydroxymethyl-7,8-dihydropterin + ATP = (7,8-dihydropterin-6-yl)methyl diphosphate + AMP + H(+)
- FolP, Dihydropteroate synthase (COG0294; EC 2.5.1.15): CWB41_RS02525 (WP_207206623.1, 275 aa), CWB41_RS06060 (WP_115835114.1, 464 aa)
  (7,8-dihydropterin-6-yl)methyl diphosphate + 4-aminobenzoate = 7,8-dihydropteroate + diphosphate
- FolC, Folylpolyglutamate synthase/Dihydrofolate synthase (COG0285; EC 6.3.2.12;EC 6.3.2.17): CWB41_RS08945 (WP_115837033.1, 447 aa)
  7,8-dihydropteroate + L-glutamate + ATP = 7,8-dihydrofolate + ADP + phosphate + H(+); (6S)-5,6,7,8-tetrahydrofolyl-(gamma-L-Glu)(n) + L-glutamate + ATP = (6S)-5,6,7,8-tetrahydrofolyl-(gamma-L-Glu)(n+1) + ADP + phosphate + H(+)
- FolA, Dihydrofolate reductase (COG0262; EC 1.5.1.3): CWB41_RS06685 (WP_115835010.1, 171 aa), CWB41_RS14425 (WP_115836276.1, 137 aa)
  (6S)-5,6,7,8-tetrahydrofolate + NADP(+) = 7,8-dihydrofolate + NADPH + H(+)
Not found in this genome: FolE2 (COG1469), NIF3 (COG0327), PhoA (COG1785)
